Glycosaminoglycan degradation - Oreochromis aureus (blue tilapia)
KEGG pathway oau00531
Organism: Oreochromis aureus (blue tilapia) (Eukaryotes > Animals > Fishes > other Teleostei)
Projected from a reference pathway through KEGG orthologs, so not all of it need apply to this organism.
Class: Metabolism > Glycan biosynthesis and metabolism

[Heparan sulfate degradation (module M00078, complete in this genome)]
Step 1: Heparan sulfate <=> (GlcA)2 (GlcN)1 (GlcNAc)1 (LIdoA)1 (S)4. Heparan sulfate + H2O <=> Heparan sulfate + G13034 (R07811, EC 3.2.1.166, 3.2.1.-). Catalysed by heparanase: hpse (116321504); heparanase 2: hpse2 (116335135).
Step 2: (GlcA)2 (GlcN)1 (GlcNAc)1 (LIdoA)1 (S)4 => (GlcA)2 (GlcN)1 (GlcNAc)1 (LIdoA)1 (S)3. G13034 + H2O <=> G13035 + Sulfate (R07812, EC 3.1.6.13). Catalysed by iduronate 2-sulfatase: ids (116328130).
Step 3: (GlcA)2 (GlcN)1 (GlcNAc)1 (LIdoA)1 (S)3 => (GlcA)2 (GlcN)1 (GlcNAc)1 (S)3. G13035 + H2O <=> G13036 + L-Iduronic acid (R07813, EC 3.2.1.76). Catalysed by L-iduronidase: idua (116323344).
Step 4: (GlcA)2 (GlcN)1 (GlcNAc)1 (S)3 => (GlcA)2 (GlcN)1 (GlcNAc)1 (S)2. G13036 + H2O <=> G13037 + Sulfate (R07814, EC 3.10.1.1). Catalysed by N-sulfoglucosamine sulfohydrolase: sgsh (116330798).
Step 5: (GlcA)2 (GlcN)1 (GlcNAc)1 (S)2 => (GlcA)2 (GlcNAc)2 (S)2. Acetyl-CoA + G13037 <=> CoA + G13038 (R07815, EC 2.3.1.78). Catalysed by heparan-alpha-glucosaminide N-acetyltransferase: si:dkey-192p21.6 (116318786), hgsnat (116325993).
Step 6: (GlcA)2 (GlcNAc)2 (S)2 => (GlcA)2 (GlcNAc)1 (S)2. G13038 + H2O <=> G13039 + N-Acetyl-D-glucosamine (R07816, EC 3.2.1.50). Catalysed by alpha-N-acetylglucosaminidase: naglu (116320017).
Step 7: (GlcA)2 (GlcNAc)1 (S)2 => (GlcA)2 (GlcNAc)1 (S)1. Reaction R07817. No gene is listed for this step.
Step 8: (GlcA)2 (GlcNAc)1 (S)1 => (GlcA)1 (GlcNAc)1 (S)1. G13040 + H2O <=> G09660 + D-Glucuronate (R07818, EC 3.2.1.31). Catalysed by beta-glucuronidase: 116324373, 116331902.
Step 9: (GlcA)1 (GlcNAc)1 (S)1 => (GlcA)1 (GlcNAc)1. G09660 + H2O <=> G02632 + Sulfate (R07819, EC 3.1.6.14). Catalysed by N-acetylglucosamine-6-sulfatase: gnsa (116325487), gnsb (116314840).

[Keratan sulfate degradation (module M00079, complete in this genome)]
Step 1: Keratan sulfate => (Gal)2 (GlcNAc)2 (S)3. Reaction R07805. No gene is listed for this step.
Step 2: (Gal)2 (GlcNAc)2 (S)3 => (Gal)2 (GlcNAc)2 (S)2. G01945 + H2O <=> G01977 + Sulfate (R07806, EC 3.1.6.4). Catalysed by N-acetylgalactosamine-6-sulfatase: galns (116324295).
Step 3: (Gal)2 (GlcNAc)2 (S)2 => (Gal)1 (GlcNAc)2 (S)2. G01977 + H2O <=> G13073 + D-Galactose (R07807, EC 3.2.1.23). Catalysed by beta-galactosidase: glb1 (116330042).
Step 4: (Gal)1 (GlcNAc)2 (S)2 => (Gal)1 (GlcNAc)2 (S)1. G13073 + H2O <=> G13074 + Sulfate (R07808, EC 3.1.6.14). Catalysed by N-acetylglucosamine-6-sulfatase: gnsa, gnsb.
Step 5: (Gal)1 (GlcNAc)2 (S)1 => (Gal)1 (GlcNAc)1 (S)1. G13074 + H2O <=> G01391 + N-Acetyl-D-glucosamine (R07809, EC 3.2.1.52). Catalysed by hexosaminidase: hexb (116316084), hexa (116326183).
Alternative to steps 4-5: (Gal)1 (GlcNAc)2 (S)2 => (Gal)1 (GlcNAc)1 (S)1. G13073 + H2O <=> G01391 + N-Acetyl-D-glucosamine 6-sulfate (R07810, EC 3.2.1.52). Catalysed by hexosaminidase: hexb, hexa.

[Dermatan sulfate degradation (module M00076, complete in this genome)]
Step 1: Dermatan sulfate => (GalNAc)2 (GlcA)1 (LIdoA)1 (S)3. Reaction R07820. No gene is listed for this step.
Step 2: (GalNAc)2 (GlcA)1 (LIdoA)1 (S)3 => (GalNAc)2 (GlcA)1 (LIdoA)1 (S)2. G13041 + H2O <=> G13042 + Sulfate (R07821, EC 3.1.6.13). Catalysed by iduronate 2-sulfatase: ids.
Step 3: (GalNAc)2 (GlcA)1 (LIdoA)1 (S)2 => (GalNAc)2 (GlcA)1 (S)2. G13042 + H2O <=> G12336 + L-Iduronic acid (R07822, EC 3.2.1.76). Catalysed by L-iduronidase: idua.
Step 4: (GalNAc)2 (GlcA)1 (S)2 => (GalNAc)2 (GlcA)1 (S)1. G12336 + H2O <=> G13043 + Sulfate (R07823, EC 3.1.6.12). Catalysed by arylsulfatase B: arsb (116315912).
Step 5: (GalNAc)2 (GlcA)1 (S)1 => DWA-2. G13043 + H2O <=> DWA-2 + N-Acetylgalactosamine (R07824, EC 3.2.1.35). Catalysed by hyaluronoglucosaminidase: 116309822, hyal1 (116334260), hyal2a (116334277), si:dkey-72l14.3 (116324686), hyal3 (116324701), hyal6 (116319262), 116319280, hyal2b (116313670), hyal4 (120440909).

[Further reactions]
(GalNAc)2 (GlcA)1 (S)2 => DWA-2. G12336 + H2O <=> DWA-2 + N-Acetylgalactosamine 4-sulfate (R07825, EC 3.2.1.35). Catalysed by hyaluronoglucosaminidase: 116309822, hyal1, hyal2a, si:dkey-72l14.3, hyal3, hyal6, 116319280, hyal2b, hyal4.
Hyaluronic acid => (GlcA)2 (GlcNAc)2. Hyaluronic acid + H2O <=> Hyaluronic acid + G00526 (R10905, EC 3.2.1.35). Catalysed by hyaluronoglucosaminidase: 116309822, hyal1, hyal2a, si:dkey-72l14.3, hyal3, hyal6, 116319280, hyal2b, hyal4.
(GlcA)2 (GlcNAc)2 => (GlcA)1 (GlcNAc)2. G00526 + H2O <=> G00711 + D-Glucuronate (R10830, EC 3.2.1.31). Catalysed by beta-glucuronidase: 116324373, 116331902.

[Compounds on the reference map, across all species]
Dermatan sulfate; Keratan sulfate; Chondroitin 4-sulfate; Heparan sulfate; (GlcA)2 (GlcNAc)2; (GlcA)1 (GlcNAc)2; DWA-2; (Gal)1 (GlcNAc)1 (S)1; (Gal)2 (GlcNAc)2 (S)3; (Gal)2 (GlcNAc)2 (S)2; (GlcA)1 (GlcNAc)1; (GlcA)1 (GlcNAc)1 (S)1; (GlcA)1 (GlcNAc)1; Hyaluronic acid; (GalNAc)2 (GlcA)1 (S)2; (GlcA)2 (GlcN)1 (GlcNAc)1 (LIdoA)1 (S)4; (GlcA)2 (GlcN)1 (GlcNAc)1 (LIdoA)1 (S)3; (GlcA)2 (GlcN)1 (GlcNAc)1 (S)3; (GlcA)2 (GlcN)1 (GlcNAc)1 (S)2; (GlcA)2 (GlcNAc)2 (S)2; (GlcA)2 (GlcNAc)1 (S)2; (GlcA)2 (GlcNAc)1 (S)1; (GalNAc)2 (GlcA)1 (LIdoA)1 (S)3; (GalNAc)2 (GlcA)1 (LIdoA)1 (S)2; (GalNAc)2 (GlcA)1 (S)1; (Gal)1 (GlcNAc)2 (S)2; (Gal)1 (GlcNAc)2 (S)1

[Modules complete in this genome]
Dermatan sulfate degradation (M00076)
Chondroitin sulfate degradation (M00077)
Heparan sulfate degradation (M00078)
Keratan sulfate degradation (M00079)

[Related pathways]
Glycosaminoglycan biosynthesis - chondroitin sulfate / dermatan sulfate; Glycosaminoglycan biosynthesis - keratan sulfate; Glycosaminoglycan biosynthesis - heparan sulfate / heparin
